Pathway: Pantothenate and CoA biosynthesis - Magnolia sinica
KEGG pathway msin00770
Organism: Magnolia sinica (Eukaryotes > Plants > other Core angiosperms > Magnolia family)
Projected from a reference pathway through KEGG orthologs, so not all of it need apply to this organism.
Class: Metabolism > Metabolism of cofactors and vitamins

Pyrimidine degradation, uracil => beta-alanine, thymine => 3-aminoisobutanoate (module M00046, complete in this genome)
Step 1: Uracil <=> 5,6-Dihydrouracil. 5,6-Dihydrouracil + NADP+ <=> Uracil + NADPH + H+ (R00978, EC 1.3.1.2). Catalysed by dihydropyrimidine dehydrogenase (NADP+): 131227128.
Step 2: 5,6-Dihydrouracil => 3-Ureidopropionate. 5,6-Dihydrouracil + H2O <=> 3-Ureidopropionate (R02269, EC 3.5.2.2). Catalysed by dihydropyrimidinase: 131251025, 131251026.
Step 3: 3-Ureidopropionate => beta-Alanine. 3-Ureidopropionate + H2O <=> beta-Alanine + CO2 + Ammonia (R00905, EC 3.5.1.6). Catalysed by beta-ureidopropionase: 131229758.
Step 4: New starting compound: Thymine => (R)-5,6-Dihydrothymine. (R)-5,6-Dihydrothymine + NADP+ <=> Thymine + NADPH + H+ (R01415, EC 1.3.1.2). Catalysed by dihydropyrimidine dehydrogenase (NADP+): 131227128.
Step 5: (R)-5,6-Dihydrothymine => (R)-3-Ureidoisobutyrate. (R)-5,6-Dihydrothymine + H2O <=> (R)-3-Ureidoisobutyrate (R03055, EC 3.5.2.2). Catalysed by dihydropyrimidinase: 131251025, 131251026.
Step 6: (R)-3-Ureidoisobutyrate => (R)-3-Amino-2-methylpropanoate. (R)-3-Ureidoisobutyrate + H2O <=> (R)-3-Amino-2-methylpropanoate + CO2 + Ammonia (R04666, EC 3.5.1.6). Catalysed by beta-ureidopropionase: 131229758.

Coenzyme A biosynthesis, pantothenate => CoA (module M00120, partly present)
Step 1: Pantothenate => D-4'-Phosphopantothenate. Reaction R03018. No gene is listed for this step.
Step 2: D-4'-Phosphopantothenate => (R)-4'-Phosphopantothenoyl-L-cysteine. ATP + D-4'-Phosphopantothenate + L-Cysteine <=> AMP + Diphosphate + (R)-4'-Phosphopantothenoyl-L-cysteine (R04230, EC 6.3.2.51). Catalysed by phosphopantothenate---cysteine ligase (ATP): 131243270.
Step 3: (R)-4'-Phosphopantothenoyl-L-cysteine => Pantetheine 4'-phosphate. (R)-4'-Phosphopantothenoyl-L-cysteine <=> Pantetheine 4'-phosphate + CO2 (R03269, EC 4.1.1.36). Catalysed by phosphopantothenoylcysteine decarboxylase: 131253183, 131231102.
Step 4: Pantetheine 4'-phosphate <=> Dephospho-CoA. ATP + Pantetheine 4'-phosphate <=> Diphosphate + Dephospho-CoA (R03035, EC 2.7.7.3). Catalysed by pantetheine-phosphate adenylyltransferase: 131229872.
Step 5: Dephospho-CoA => CoA. ATP + Dephospho-CoA <=> ADP + CoA (R00130, EC 2.7.1.24). Catalysed by dephospho-CoA kinase: 131230909.

Pantothenate biosynthesis, 2-oxoisovalerate/spermine => pantothenate (module M00913, partly present)
Step 1: 3-Methyl-2-oxobutanoic acid => 2-Dehydropantoate. 5,10-Methylenetetrahydrofolate + 3-Methyl-2-oxobutanoic acid + H2O <=> Tetrahydrofolate + 2-Dehydropantoate (R01226, EC 2.1.2.11). Catalysed by 3-methyl-2-oxobutanoate hydroxymethyltransferase: 131224258.
Step 2: 2-Dehydropantoate <=> (R)-Pantoate. Reaction R02472. No gene is listed for this step.
Step 3: New starting compound: Spermine => 3-Aminopropanal. Spermine + Oxygen + H2O <=> Spermidine + 3-Aminopropanal + Hydrogen peroxide (R09076, EC 1.5.3.17). Catalysed by polyamine oxidase: 131220731, 131236929.
Step 4: 3-Aminopropanal => beta-Alanine. 3-Aminopropanal + NAD+ + H2O <=> beta-Alanine + NADH + H+ (R00904, EC 1.2.1.3). Catalysed by aldehyde dehydrogenase (NAD+): 131236621, 131251183, 131251188, 131224303, 131253442, 131255566, 131255571, 131227701, 131257948.
Step 5: (R)-Pantoate + beta-Alanine => Pantothenate. ATP + (R)-Pantoate + beta-Alanine <=> AMP + Diphosphate + Pantothenate (R02473, EC 6.3.2.1). Catalysed by pantoate--beta-alanine ligase: 131240477.

Further reactions
* L-Valine <=> 3-Methyl-2-oxobutanoic acid. L-Valine + 2-Oxoglutarate <=> 3-Methyl-2-oxobutanoic acid + L-Glutamate (R01214, EC 2.6.1.42). Catalysed by branched-chain amino acid aminotransferase: 131218828, 131228976.
* Pantetheine 4'-phosphate <=> Dephospho-CoA. Dephospho-CoA + H2O <=> Pantetheine 4'-phosphate + AMP (R03036, EC 3.6.1.9). Catalysed by ectonucleotide pyrophosphatase/phosphodiesterase family member 1/3: 131218642.
* CoA + Apo-[acyl-carrier protein] => Acyl-carrier protein + Adenosine 3',5'-bisphosphate. CoA + Apo-[acyl-carrier protein] <=> Adenosine 3',5'-bisphosphate + Acyl-carrier protein (R01625, EC 2.7.8.-). Catalysed by 4'-phosphopantetheinyl transferase: 131251035, 131256737.
* Pyruvate => (S)-2-Acetolactate. (S)-2-Acetolactate + CO2 <=> 2 Pyruvate (R00226, EC 2.2.1.6). Catalysed by acetolactate synthase I/II/III large subunit: 131219516, 131239454, 131229635; acetolactate synthase I/III small subunit: 131226082.
* (S)-2-Acetolactate => (R)-2,3-Dihydroxy-3-methylbutanoate. (R)-2,3-Dihydroxy-3-methylbutanoate + NADP+ <=> (S)-2-Acetolactate + NADPH + H+ (R04439, EC 1.1.1.86). Catalysed by ketol-acid reductoisomerase: 131241026, 131246913.
* (R)-2,3-Dihydroxy-3-methylbutanoate => 3-Methyl-2-oxobutanoic acid. (R)-2,3-Dihydroxy-3-methylbutanoate <=> 3-Methyl-2-oxobutanoic acid + H2O (R04441, EC 4.2.1.9). Catalysed by dihydroxy-acid dehydratase: 131240657.

Modules complete in this genome
* Valine/isoleucine biosynthesis, pyruvate => valine / 2-oxobutanoate => isoleucine (M00019)
* Pyrimidine degradation, uracil => beta-alanine, thymine => 3-aminoisobutanoate (M00046)
